Receptor: ednrb
Organism: Xenopus tropicalis

Ligands in cell-cell communication lists:
- edn1: listed by ConnectomeDB2025; inferred from the human pair; PMID 12972292, 1713452, 2175397, 7524189
- edn2: listed by ConnectomeDB2025; inferred from the human pair; PMID 2175397
- edn3: listed by ConnectomeDB2025; inferred from the human pair; PMID 11982704, 1713452, 2175397, 7524189, 8001160, 8086489, 8904635